MapMan bin: Vesicle trafficking > post-Golgi trafficking > vesicle tethering > RAB-GTPase membrane association > RAB-GTPase geranylgeranyltransferase (RGT) complex > accessory subunit
Species: Secale cereale
Database: MapMan bin assignment (PLAZA 5.0)
Identifier: 22.3.4.4.1.3
Parent bin: Vesicle trafficking > post-Golgi trafficking > vesicle tethering > RAB-GTPase membrane association > RAB-GTPase geranylgeranyltransferase (RGT) complex

Genes assigned to this bin (1):
- GWHGASIY014766
